Type II secretion/Type IV pili in Urechidicola croceus LPB0138

Genome GCF_001761325.1 (Bacteroidota); 7 of 27 orthologous groups present.

- GspD, Type II/type III secretion systems/type IV pilus secretin GspD/PulD/PilQ/YscC/InvG/EscC/HrcC,GspD/ SctC family (COG1450): LPB138_RS08780 (WP_070236928.1, 703 aa)
- GspE, Type II secretion system/type IV pilus assembly ATPase GspE/PulE/PilB (COG2804): LPB138_RS08785 (WP_070236929.1, 471 aa)
- GspF, Type II secretion system/type IV pilus membrane platform protein GspF/PulF/PilC (COG1459): LPB138_RS08880 (WP_070236947.1, 375 aa)
- PulJ, Type II secretion system protein PulJ/XcpW (COG4795): LPB138_RS08875 (WP_070236946.1, 154 aa)
- PilE, Type IV pilus minor pilin/pseudopilin PilE (COG4968): LPB138_RS08795 (WP_070236931.1, 138 aa)
- PilF, Type IV pilus assembly pilotin PilF, contains TPR repeats (COG3063): LPB138_RS03600 (WP_070235962.1, 431 aa), LPB138_RS08140 (WP_070236792.1, 741 aa), LPB138_RS14755 (WP_156772452.1, 447 aa)
- PilJ, PilJ domain of type IV pilus chemoreceptor PilJ (COG6004): LPB138_RS06600 (WP_231961692.1, 599 aa)
Not found in this genome: EpsS (COG6003), FimT (COG4970), GspC (COG3031), GspL (COG4972), GspM (COG3166), GspN (COG6001), GspO (COG1989), GspO (COG2165), GspS (COG6002), ComE (COG4796), PilO (COG3167), FimV (COG3170), PilA (COG4969), PilT (COG2805), PilV (COG4967), PilW (COG4966), PilX (COG4726), PilY1 (COG3419), PilX2 (COG6006), PilY2 (COG6005)
